Glycerophospholipid metabolism in Methanobrevibacter arboriphilus JCM 13429 = DSM 1125

Class: Membrane lipid metabolism. Proteins placed by automatic annotation (unreviewed entries).

Member: geranylgeranylglycerol-phosphate geranylgeranyltransferase (EC 2.5.1.42). Genes: MBBAR_10c01050 (A0A1V6N289)
  sn-3-O-(geranylgeranyl)glycerol 1-phosphate + (2E,6E,10E)-geranylgeranyl diphosphate = 2,3-bis-O-(geranylgeranyl)-sn-glycerol 1-phosphate + diphosphate [RHEA:18109]
Member: sn-glycerol-1-phosphate dehydrogenase (EC 1.1.1.261). Genes: egsA (MBBAR_6c01080, A0A1V6N2R7)
  sn-glycerol 1-phosphate + NAD(+) = dihydroxyacetone phosphate + NADH + H(+) [RHEA:21412]
  sn-glycerol 1-phosphate + NADP(+) = dihydroxyacetone phosphate + NADPH + H(+) [RHEA:21416]
Member: phosphoglycerol geranylgeranyltransferase (EC 2.5.1.41). Genes: MBBAR_2c00260 (A0A1V6N4E8)
  sn-glycerol 1-phosphate + (2E,6E,10E)-geranylgeranyl diphosphate = sn-3-O-(geranylgeranyl)glycerol 1-phosphate + diphosphate [RHEA:23404]
Member: CDP-2,3-bis-(O-geranylgeranyl)-sn-glycerol synthase (EC 2.7.7.67). Genes: carS (MBBAR_4c00650, A0A1V6N4D0)
  2,3-bis-O-(geranylgeranyl)-sn-glycerol 1-phosphate + CTP + H(+) = CDP-2,3-bis-O-(geranylgeranyl)-sn-glycerol + diphosphate [RHEA:25690]
Member. Genes: MBBAR_25c00090 (A0A1V6N103)
  a 2,3-bis-O-phytanyl-sn-glycerol 1-phospholipid + 8 A = a 2,3-bis-O-(geranylgeranyl)-sn-glycerol 1-phospholipid + 8 AH2 [RHEA:64376]
  archaetidylserine + 8 AH2 = 2,3-bis-O-phytanyl-sn-glycero-3-phospho-L-serine + 8 A [RHEA:84215]
  CDP-2,3-bis-O-(geranylgeranyl)-sn-glycerol + 8 AH2 = CDP-2,3-bis-O-(phytanyl)-sn-glycerol + 8 A [RHEA:84207]
  2,3-bis-O-(phytanyl)-sn-glycerol 1-phosphate + 8 A = 2,3-bis-O-(geranylgeranyl)-sn-glycerol 1-phosphate + 8 AH2 [RHEA:64368]
